UTP and CTP dephosphorylation II

Organism: Zea mays CML333
Source: MaizeGDB_E2P2_CML333 E2P2 pathway table (computationally predicted pathway/genome database)

Identifier: PWY-7177
Synonyms: pyrimidine nucleotides dephosphorylation
Pathway class: UTP and CTP Dephosphorylation
Evidence in the reference record: computational

Summary (from the reference record of this pathway):
The key enzyme of this pathway is apyrase (EC 3.6.1.5, apyrase). Apyrases are active against both di- and triphosphate nucleotides (NDPs and NTPs) and hydrolyze NTPs to nucleotide monophosphates (NMPs) in two distinct successive phosphate-releasing steps, with NDPs as intermediates. They are widely distributed in eukaryotic cells from yeast [PMID 10409709] to mammals [PMID 9556635], but similar enzymes have also been reported in bacteria [PMID 15576788]. They differ from ATPases, which specifically hydrolyze ATP, by hydrolyzing both ATP and ADP (although the relative rates of ATP and ADP hydrolysis differ depending on the species) [PMID 8611638]. Apyrases can be divided into ecto-apyrases, in which the catalytic domain is outside the cell [PMID 7721538], and endo-apyrases, with the catalytic site inside the cell [PMID 8611638]. Ecto-apyrases participate in neurotransmission, blood platelet aggregation, and pressure regulation. Endo-apyrases are involved in protein glycosylation and sugar level control and in regulation of membrane integrity. Apyrases are well studied in lower [PMID 8703025, 10409709, 12686557] and higher eukaryotes [PMID 9364474, 11985621, 15122917, 16752921], and less so in plants [PMID 8579614, 17434987]. They appear to be absent from bacteria and archaea. Apyrases are involved in many functions, and the pathway may be utilized in different capacities depending on specific cases. One case that has been studied involves protein and lipid glycosylation within the Golgi apparatus. NDP-sugars are synthesized in the cytosol and translocated into the Golgi lumen via specific membrane carriers. After transfer of sugar residues to proteins and lipids by galactosyltransferases, the resulting NDPs is likely hydrolyzed by the apyrases to NMPs. In this way, the NDPs, which are highly inhibitory to galactosyltransferases, do not accumulate in the lumen of the Golgi apparatus. The NMPs then exit the Golgi lumen by exchange with new cytosolic NDP-sugars via an anti-porter [PMID 9204706, 10409709].

Steps:
1. ATP + UTP + L-glutamine + H2O => 2 H+ + ADP + phosphate + CTP + L-glutamate (EC 6.3.4.2; CTPSYN-RXN)
   enzyme: CTP synthase (glutamine hydrolyzing), encoded by Zm00026ab137540, Zm00026ab159150, Zm00026ab163330, Zm00026ab290900, Zm00026ab299640, Zm00026ab347470, Zm00026ab361690, Zm00026ab362770
2. 2 H2O + CTP => 2 H+ + 2 phosphate + CMP (EC 3.6.1.5; RXN-12200)
   enzyme: apyrase, encoded by Zm00026ab015680, Zm00026ab040680, Zm00026ab111210, Zm00026ab112310, Zm00026ab130390, Zm00026ab157720, Zm00026ab161640, Zm00026ab169580, Zm00026ab183290, Zm00026ab197650, Zm00026ab239340, Zm00026ab243770, Zm00026ab293010, Zm00026ab334170, Zm00026ab394300, Zm00026ab403220, Zm00026ab407720, Zm00026ab417750
3. 2 H2O + UTP => 2 H+ + 2 phosphate + UMP (EC 3.6.1.5; RXN-12199)
   enzyme: apyrase, encoded by Zm00026ab015680, Zm00026ab040680, Zm00026ab111210, Zm00026ab112310, Zm00026ab130390, Zm00026ab157720, Zm00026ab161640, Zm00026ab169580, Zm00026ab183290, Zm00026ab197650, Zm00026ab239340, Zm00026ab243770, Zm00026ab293010, Zm00026ab334170, Zm00026ab394300, Zm00026ab403220, Zm00026ab407720, Zm00026ab417750

Genes (26): Zm00026ab137540, Zm00026ab159150, Zm00026ab163330, Zm00026ab290900, Zm00026ab299640, Zm00026ab347470, Zm00026ab361690, Zm00026ab362770, Zm00026ab015680, Zm00026ab040680, Zm00026ab111210, Zm00026ab112310, Zm00026ab130390, Zm00026ab157720, Zm00026ab161640, Zm00026ab169580, Zm00026ab183290, Zm00026ab197650, Zm00026ab239340, Zm00026ab243770, Zm00026ab293010, Zm00026ab334170, Zm00026ab394300, Zm00026ab403220, Zm00026ab407720, Zm00026ab417750
